Organism: Populus alba x Populus glandulosa

Receptors in cell-cell communication lists:
- Pag.B03G001546.1.v3.1: listed by PlantPhoneDB; from orthologs

Ligand: Pag.B12G000539.1.v3.1